A KEGG organism pathway
Organism: Drosophila persimilis (Eukaryotes > Animals > Insects > Diptera)
Projected from a reference pathway through KEGG orthologs, so not all of it need apply to this organism.

Interactions and regulation (reference wiring, genes placed by orthology):
* The complex of dco + Bdbt phosphorylates per.
* per activates the complex of tim + dco + per.
* The complex of tim + dco + per changes state to the complex of dco + per + tim.
* The complex of dco + per + tim changes state to the complex of dco + per.
* The complex of dco + per inhibits the complex of 6602292 [ARNTL] + Clk.
* The complex of 6602292 [ARNTL] + Clk induces expression of per, cwo, vri, Pdp1 and tim.
* Pdp1 induces expression of Clk and 6602292 [ARNTL].
* vri represses expression of Clk and 6602292 [ARNTL].
* tim activates the complex of tim + dco + per.
* The complex of Lsm12a/6595685 [LSM12] + 6587833 [ATXN2] + 6602767 [TYF] indirectly activates per.
* sgg/6598854 [GSK3B] phosphorylates tim.

Genes:
* dco (6595218): discs overgrown protein kinase [K08960; EC 2.7.11.1]
* Bdbt (6591416): peptidyl-prolyl cis-trans isomerase D [K27238]
* per (113566580): period circadian protein [K02633]
* Lsm12a (6598273): protein LSM12 homolog A isoform X2 [K23643]
* 6595685: protein LSM12 homolog B [K23643]
* 6587833: ataxin-2 homolog isoform X1 [K23625]
* 6602767: uncharacterized protein LOC6602767 isoform X2 [K23644]
* tim (6588719): protein timeless isoform X1 [K12074]
* Clk (6599863): circadian locomoter output cycles protein kaput isoform X2 [K02223; EC 2.3.1.48]
* 6602292: protein cycle [K02296]
* cwo (6588237): transcription factor cwo isoform X2 [K27237]
* vri (6588813): myb-like protein I [K12114]
* Pdp1 (6599865): hepatic leukemia factor isoform X3 [K09057]
* 6598854: putative glycogen synthase kinase-3 homolog [K03083; EC 2.7.11.26]
* sgg (6599967): protein kinase shaggy [K03083; EC 2.7.11.26]

The pathway described above: Circadian rhythm - fly - Drosophila persimilis
KEGG pathway dpe04711
Class: Organismal Systems > Environmental adaptation

Circadian rhythm is an internal biological clock, which enables to sustain an approximately 24-hour rhythm in the absence of environmental cues. In the fruit fly Drosophila melanogaster, seven genes that contribute to the central clock function are known: period (per), timeless (tim), Clock (Clk), cycle (cyc), vrille (vri), double-time (dbt), and shaggy (sgg). The core of the circadian clock consists of molecular feedback loops where per and tim gene products (PER and TIM proteins) eventually turn off their own transcription. The CLK/CYC heterodimer activates transcription of per and tim genes, while the PER and TIM repressor proteins accumulate in the cytoplasm. After nuclear entry of PER and TIM, transcription is inhibited by direct binding of the PER/TIM heterodimer to the CLK/CYC heterodimer. This shutoff lasts until the PER and TIM proteins are degraded allowing a new round of transcription to occur.
